IMP biosynthesis via de novo pathway in Methanobacterium formicicum

Class: Purine metabolism. Proteins placed by automatic annotation (unreviewed entries).

Sub-pathway: 5-amino-1-(5-phospho-D-ribosyl)imidazole from N(2)-formyl-N(1)-(5-phospho-D-ribosyl)glycinamide
Step 1 of 2: phosphoribosylformylglycinamidine synthase (EC 6.3.5.3). Genes: purS (MB9_0694, A0A089ZCC6), purL (MB9_2346, A0A090I3H2)
  N(2)-formyl-N(1)-(5-phospho-beta-D-ribosyl)glycinamide + L-glutamine + ATP + H2O = 2-formamido-N(1)-(5-O-phospho-beta-D-ribosyl)acetamidine + L-glutamate + ADP + phosphate + H(+) [RHEA:17129]
Step 1 of 2: phosphoribosylformylglycinamidine synthase (EC 6.3.5.3); glutaminase (EC 3.5.1.2). Genes: purQ (MB9_0693, A0A090I5C9)
  N(2)-formyl-N(1)-(5-phospho-beta-D-ribosyl)glycinamide + L-glutamine + ATP + H2O = 2-formamido-N(1)-(5-O-phospho-beta-D-ribosyl)acetamidine + L-glutamate + ADP + phosphate + H(+) [RHEA:17129]
  L-glutamine + H2O = L-glutamate + NH4(+) [RHEA:15889]
Step 2 of 2: phosphoribosylformylglycinamidine cyclo-ligase (EC 6.3.3.1). Genes: purM (MB9_2040, A0A090I2K0)
  2-formamido-N(1)-(5-O-phospho-beta-D-ribosyl)acetamidine + ATP = 5-amino-1-(5-phospho-beta-D-ribosyl)imidazole + ADP + phosphate + H(+) [RHEA:23032]

Sub-pathway: 5-amino-1-(5-phospho-D-ribosyl)imidazole-4-carboxylate from 5-amino-1-(5-phospho-D-ribosyl)imidazole (N5-CAIR route)
Step 2 of 2: 5-(carboxyamino)imidazole ribonucleotide mutase (EC 5.4.99.18). Genes: purE (MB9_2325, A0A090I342)
  5-carboxyamino-1-(5-phospho-D-ribosyl)imidazole + H(+) = 5-amino-1-(5-phospho-D-ribosyl)imidazole-4-carboxylate [RHEA:13193]

Sub-pathway: 5-amino-1-(5-phospho-D-ribosyl)imidazole-4-carboxamide from 5-amino-1-(5-phospho-D-ribosyl)imidazole-4-carboxylate
Step 1 of 2: phosphoribosylaminoimidazolesuccinocarboxamide synthase (EC 6.3.2.6). Genes: purC (MB9_0695, A0A090IAX7)
  5-amino-1-(5-phospho-D-ribosyl)imidazole-4-carboxylate + L-aspartate + ATP = (2S)-2-[5-amino-1-(5-phospho-beta-D-ribosyl)imidazole-4-carboxamido]succinate + ADP + phosphate + 2 H(+) [RHEA:22628]
Step 2 of 2: adenylosuccinate lyase (EC 4.3.2.2). Genes: purB (MB9_0106, A0A090I3H5)
  (2S)-2-[5-amino-1-(5-phospho-beta-D-ribosyl)imidazole-4-carboxamido]succinate = 5-amino-1-(5-phospho-beta-D-ribosyl)imidazole-4-carboxamide + fumarate [RHEA:23920]
  N(6)-(1,2-dicarboxyethyl)-AMP = fumarate + AMP [RHEA:16853]

Sub-pathway: 5-formamido-1-(5-phospho-D-ribosyl)imidazole-4-carboxamide from 5-amino-1-(5-phospho-D-ribosyl)imidazole-4-carboxamide (formate route)
Step 1 of 1: formate--phosphoribosylaminoimidazolecarboxamide ligase (EC 6.3.4.23). Genes: purP (MB9_0111, A0A090I3H9)
  5-amino-1-(5-phospho-beta-D-ribosyl)imidazole-4-carboxamide + formate + ATP = 5-formamido-1-(5-phospho-D-ribosyl)imidazole-4-carboxamide + ADP + phosphate [RHEA:24836]

Sub-pathway: IMP from 5-formamido-1-(5-phospho-D-ribosyl)imidazole-4-carboxamide
Step 1 of 1: IMP cyclohydrolase (EC 3.5.4.10). Genes: purO (MB9_0234, A0A090JWL2)
  IMP + H2O = 5-formamido-1-(5-phospho-D-ribosyl)imidazole-4-carboxamide [RHEA:18445]

Sub-pathway: N(1)-(5-phospho-D-ribosyl)glycinamide from 5-phospho-alpha-D-ribose 1-diphosphate
Step 1 of 2: amidophosphoribosyltransferase (EC 2.4.2.14). Genes: purF (MB9_0401, A0A089ZHF5)
  5-phospho-beta-D-ribosylamine + L-glutamate + diphosphate = 5-phospho-alpha-D-ribose 1-diphosphate + L-glutamine + H2O [RHEA:14905]
Step 2 of 2: phosphoribosylamine--glycine ligase (EC 6.3.4.13). Genes: purD (MB9_2451, A0A089ZFP3)
  5-phospho-beta-D-ribosylamine + glycine + ATP = N(1)-(5-phospho-beta-D-ribosyl)glycinamide + ADP + phosphate + H(+) [RHEA:17453]
